Organism: Nitratireductor mangrovi. Proteins placed by automatic annotation (unreviewed entries).

Sub-pathway: lipid IV(A) from (3R)-3-hydroxytetradecanoyl-[acyl-carrier-protein] and UDP-N-acetyl-alpha-D-glucosamine
Step 2 of 6: UDP-3-O-acyl-N-acetylglucosamine deacetylase (EC 3.5.1.108). Genes: lpxC (FQ775_02335, A0A5B8KUQ2)
  a UDP-3-O-[(3R)-3-hydroxyacyl]-N-acetyl-alpha-D-glucosamine + H2O = a UDP-3-O-[(3R)-3-hydroxyacyl]-alpha-D-glucosamine + acetate [RHEA:67816]
Step 6 of 6: tetraacyldisaccharide 4'-kinase (EC 2.7.1.130). Genes: lpxK (FQ775_01425, A0A5B8KU80)
  a lipid A disaccharide + ATP = a lipid IVA + ADP + H(+) [RHEA:67840]

Pathway: lipid IV(A) biosynthesis (glycolipid biosynthesis) in Nitratireductor mangrovi.
